Organism: Halohasta litchfieldiae tADL, genome GCF_002788215.1 (Euryarchaeota); 5 of 10 orthologous groups of one pathway present.

- ThrA, Homoserine dehydrogenase (COG0460; EC 1.1.1.3): HALTADL_RS03180 (WP_089673658.1, 319 aa)
  (1) L-homoserine + NAD(+) = L-aspartate 4-semialdehyde + NADH + H(+). (2) L-homoserine + NADP(+) = L-aspartate 4-semialdehyde + NADPH + H(+)
- MET2, Homoserine O-acetyltransferase (COG2021; EC 2.3.1.31): HALTADL_RS09210 (WP_089670587.1, 417 aa)
  L-homoserine + acetyl-CoA = O-acetyl-L-homoserine + CoA
- MET17, O-acetylhomoserine sulfhydrylase (COG2873; EC 2.5.1.49): HALTADL_RS09205 (WP_089670588.1, 427 aa), HALTADL_RS09215 (WP_089670586.1, 429 aa)
  O-acetyl-L-homoserine + methanethiol = L-methionine + acetate + H(+)
- MetE, Methionine synthase II (cobalamin-independent) (COG0620; EC 2.1.1.14): HALTADL_RS00890 (WP_089671558.1, 357 aa), HALTADL_RS00895 (WP_089671559.1, 339 aa)
  5-methyltetrahydropteroyltri-L-glutamate + L-homocysteine = tetrahydropteroyltri-L-glutamate + L-methionine
- MetK2, Archaeal S-adenosylmethionine synthetase (COG1812; EC 2.5.1.6): HALTADL_RS14830 (WP_089670865.1, 400 aa)
  L-methionine + ATP + H2O = S-adenosyl-L-methionine + phosphate + diphosphate
Not found in this genome: MetA (COG1897), MetC (COG0626), MetH1 (COG0646), MetH2 (COG1410), MetK (COG0192)

Pathway or system: Methionine biosynthesis.
